Pathway: Degradation of flavonoids - Algoriphagus sanaruensis
KEGG pathway alm00946
Organism: Algoriphagus sanaruensis (Prokaryotes > Bacteria > Bacteroidota > Algoriphagus)
Projected from a reference pathway through KEGG orthologs, so not all of it need apply to this organism.
Class: Metabolism > Biosynthesis of other secondary metabolites

Flavonoids are polyphenolic compounds with the C6-C3-C6 skeleton structure. Natural flavonoids, including their O-glycoside and C-glycoside forms, are synthesized as plant secondary metabolites and thus ubiquitously found in foods of plant origin. Because of the potential health benefits of dietary flavonoids, there has been much interest in characterizing the involvement of gut microbiome and identifying key metabolites and their interactions. For example, equol metabolized from soy products is known to have estrogenic activity.

## Reactions
* Daidzin => Daidzein. Daidzin + H2O <=> Daidzein + beta-D-Glucose (R13051, EC 3.2.1.21). Catalysed by beta-glucosidase: AO498_08400, AO498_15615, AO498_15075.
* Genistin => Genistein. Genistin + H2O <=> Genistein + beta-D-Glucose (R13052, EC 3.2.1.21). Catalysed by beta-glucosidase: AO498_08400, AO498_15615, AO498_15075.
* Isoquercitrin => Quercetin. Isoquercitrin + H2O <=> Quercetin + beta-D-Glucose (R13065, EC 3.2.1.21). Catalysed by beta-glucosidase: AO498_08400, AO498_15615, AO498_15075.
* Naringenin 7-O-beta-D-glucoside => Naringenin. Naringenin 7-O-beta-D-glucoside + H2O <=> Naringenin + beta-D-Glucose (R13081, EC 3.2.1.21). Catalysed by beta-glucosidase: AO498_08400, AO498_15615, AO498_15075.
